# Fanconi anemia pathway - Gymnogyps californianus (California condor)
KEGG pathway gcl03460
Organism: Gymnogyps californianus (California condor) (Eukaryotes > Animals > Birds > Accipitriformes)
Genes are placed on KEGG's reference pathway by orthology. The organism may not use every step.
Class: Genetic Information Processing > Replication and repair

The Fanconi anemia pathway is required for the efficient repair of damaged DNA, especially interstrand cross-links (ICLs). DNA ICL is directly recognized by FANCM and associated proteins, that recruit the FA core complex. The FA core complex monoubiquitinates FANCD2 and FANCI. The monoubiquitinated FANCD2/FANCI becomes an active form and interacts with a series of DNA repair proteins and facilitates downstream repair pathways. Fanconi anemia is caused by mutations in one of at least 13 FA genes and is characterized by congenital growth abnormalities, bone marrow failure and cancer predisposition.

Interactions and regulation (reference wiring, genes placed by orthology)
* The complex of ATRIP + ATR phosphorylates FANCM, FANCA, FANCG and FANCI.
* FANCM binds FAAP24 and CENPS/CENPX.
* FAAP24 binds TELO2.
* TELO2 activates ATR.
* ATR phosphorylates BRCA1.
* The complex of USP1 + WDR48 inhibits FANCL.
* The complex of FANCM + FANCG + FANCL + FAAP100 + FANCA + FANCB + UBE2T + CENPS/CENPX + FANCC + FAAP24 + HES1/HES4 + FANCE + FANCF ubiquitinates FANCI and FANCD2.
* FANCD2 activates BRCA2 and FAN1.
* BRCA2 activates RAD51.
* FAN1 activates the complex of MLH1 + PMS2.
* The complex of BLM + RMI1 + RMI2 + TOP3A/TOP3B binds FANCM and RPA1/RPA2/RPA3.
* BRIP1 binds the complex of PALB2 + BRCA2.
* BRIP1 activates the complex of MLH1 + PMS2.
* The complex of PALB2 + BRCA2 activates RAD51C.

Genes
* ATRIP (127021468): LOW QUALITY PROTEIN: ATR-interacting protein [K10905]
* ATR (127020109): serine/threonine-protein kinase ATR [K06640; EC 2.7.11.1]
* FANCM (127016758): Fanconi anemia group M protein [K10896]
* FAAP24 (127021337): Fanconi anemia core complex-associated protein 24 [K10898]
* CENPS (127024722): centromere protein S [K11511]
* CENPX (127023909): centromere protein X [K15360]
* TELO2 (127022588): telomere length regulation protein TEL2 homolog [K11137]
* HES1 (127020083): transcription factor HES-1 [K06054]
* HES4 (127024742): transcription factor HES-4 isoform X1 [K06054]
* FAAP100 (127024191): Fanconi anemia core complex-associated protein 100 [K10993]
* FANCA (127020901): Fanconi anemia group A protein [K10888]
* FANCB (127029494): Fanconi anemia group B protein [K10889]
* FANCC (127027519): Fanconi anemia group C protein [K10890]
* FANCE (127026220): Fanconi anemia group E protein [K10892]
* FANCF (127017186): Fanconi anemia group F protein [K10893]
* FANCG (127027798): LOW QUALITY PROTEIN: Fanconi anemia group G protein [K10894]
* FANCL (127014191): E3 ubiquitin-protein ligase FANCL isoform X1 [K10606; EC 2.3.2.27]
* WDR48 (127013367): WD repeat-containing protein 48 isoform X1 [K15361]
* USP1 (127019237): ubiquitin carboxyl-terminal hydrolase 1 [K11832; EC 3.4.19.12]
* UBE2T (127026361): ubiquitin-conjugating enzyme E2 T [K13960; EC 2.3.2.23]
* FANCI (127020423): Fanconi anemia group I protein [K10895]
* FANCD2 (127021730): Fanconi anemia group D2 protein isoform X1 [K10891]
* BRCA2 (127025535): breast cancer type 2 susceptibility protein [K08775]
* PALB2 (127022525): partner and localizer of BRCA2 [K10897]
* RAD51C (127024496): LOW QUALITY PROTEIN: DNA repair protein RAD51 homolog 3 [K10870]
* RAD51 (127016808): DNA repair protein RAD51 homolog 1 [K04482]
* BRCA1 (127026385): breast cancer type 1 susceptibility protein isoform X1 [K10605; EC 2.3.2.27]
* BRIP1 (127024392): Fanconi anemia group J protein isoform X1 [K15362; EC 5.6.2.3]
* FAN1 (127020652): fanconi-associated nuclease 1 isoform X1 [K15363; EC 3.1.21.-, 3.1.4.1]
* MLH1 (127012964): DNA mismatch repair protein Mlh1 isoform X1 [K08734]
* PMS2 (127022449): mismatch repair endonuclease PMS2 [K10858]
* REV1 (127029679): DNA repair protein REV1 isoform X1 [K03515; EC 2.7.7.-]
* REV3L (127015325): DNA polymerase zeta catalytic subunit [K02350; EC 2.7.7.7]
* POLH (127014664): DNA polymerase eta [K03509; EC 2.7.7.7]
* POLI (127027548): LOW QUALITY PROTEIN: DNA polymerase iota [K03510; EC 2.7.7.7]
* POLK (127027727): DNA polymerase kappa isoform X1 [K03511; EC 2.7.7.7]
* POLN (127016261): DNA polymerase nu [K16618; EC 2.7.7.7]
* RMI1 (127027511): recQ-mediated genome instability protein 1 [K10990]
* RMI2 (127022445): recQ-mediated genome instability protein 2 [K15365]
* TOP3A (127022630): DNA topoisomerase 3-alpha isoform X1 [K03165; EC 5.6.2.1]
* TOP3B (127022764): DNA topoisomerase 3-beta-1 [K03165; EC 5.6.2.1]
* BLM (127020401): recQ-like DNA helicase BLM [K10901; EC 5.6.2.4]
* RPA1 (127024525): replication protein A 70 kDa DNA-binding subunit isoform X1 [K07466]
* RPA2 (127025171): LOW QUALITY PROTEIN: replication protein A 32 kDa subunit [K10739]
* RPA3 (127012831): replication protein A 14 kDa subunit [K10740]
* EME1 (127024046): crossover junction endonuclease EME1 [K10882; EC 3.1.22.-]
* EME2 (127022472): probable crossover junction endonuclease EME2 [K10883]
* ERCC4 (127022421): DNA repair endonuclease XPF [K10848; EC 3.1.-.-]
* SLX4 (127022597): structure-specific endonuclease subunit SLX4 [K10484]
